Phospholipid metabolism in Sphenodon punctatus

Class: Lipid metabolism. Proteins placed by automatic annotation (unreviewed entries).

Member: phosphatidate phosphatase (EC 3.1.3.4); diacylglycerol diphosphate phosphatase (EC 3.6.1.75). Genes: ENSSPUG00000002589.1 (A0A8D0G9N3)
  a 1,2-diacyl-sn-glycero-3-phosphate + H2O = a 1,2-diacyl-sn-glycerol + phosphate [RHEA:27429]
  a 1,2-diacyl-sn-glycerol 3-diphosphate + H2O = a 1,2-diacyl-sn-glycero-3-phosphate + phosphate + H(+) [RHEA:27449]
  1-(9Z-octadecenoyl)-sn-glycero-3-phosphate + H2O = 1-(9Z-octadecenoyl)-sn-glycerol + phosphate [RHEA:39835]
  1,2-dioctanoyl-sn-glycero-3-diphosphate + H2O = 1,2-dioctanoyl-sn-glycero-3-phosphate + phosphate + H(+) [RHEA:42856]
  1,2-dioctanoyl-sn-glycero-3-phosphate + H2O = 1,2-dioctanoyl-sn-glycerol + phosphate [RHEA:42860]
Member: phosphatidate phosphatase (EC 3.1.3.4); diacylglycerol diphosphate phosphatase (EC 3.6.1.75); 2-lysophosphatidate phosphatase (EC 3.1.3.106). Genes: ENSSPUG00000007100.1 (A0A8D0GI88)
  a 1,2-diacyl-sn-glycero-3-phosphate + H2O = a 1,2-diacyl-sn-glycerol + phosphate [RHEA:27429]
  N-(octanoyl)-sphing-4-enine-1-phosphate + H2O = N-octanoylsphing-4-enine + phosphate [RHEA:62040]
  1,2-di-(9Z-octadecenoyl)-sn-glycero-3-phosphate + H2O = 1,2-di-(9Z-octadecenoyl)-sn-glycerol + phosphate [RHEA:43244]
  sphing-4-enine 1-phosphate + H2O = sphing-4-enine + phosphate [RHEA:27518]
  (9Z)-octadecenoyl-sn-glycero-3-phosphate + H2O = (9Z-octadecenoyl)-glycerol + phosphate [RHEA:50884]
  N-(9Z-octadecenoyl)-ethanolamine phosphate + H2O = N-(9Z-octadecenoyl) ethanolamine + phosphate [RHEA:62160]
  1,2-dihexadecanoyl-sn-glycero-3-phosphate + H2O = 1,2-dihexadecanoyl-sn-glycerol + phosphate [RHEA:43236]
  a monoacyl-sn-glycero-3-phosphate + H2O = a monoacylglycerol + phosphate [RHEA:46736]
  an N-acylsphing-4-enine 1-phosphate + H2O = an N-acylsphing-4-enine + phosphate [RHEA:33743]
  1-(9Z-octadecenoyl)-sn-glycero-3-phosphate + H2O = 1-(9Z-octadecenoyl)-sn-glycerol + phosphate [RHEA:39835]
  a 1,2-diacyl-sn-glycerol 3-diphosphate + H2O = a 1,2-diacyl-sn-glycero-3-phosphate + phosphate + H(+) [RHEA:27449]
  a 1-acyl-sn-glycero-3-phosphate + H2O = a 1-acyl-sn-glycerol + phosphate [RHEA:33155]
  1-hexadecanoyl-2-(9Z-octadecenoyl)-sn-glycero-3-phosphate + H2O = 1-hexadecanoyl-2-(9Z-octadecenoyl)-sn-glycerol + phosphate [RHEA:41255]
Other members. Genes: ENSSPUG00000002230.1 (A0A8D0G5F5), ENSSPUG00000011324.1 (A0A8D0GZY8), ENSSPUG00000013141.1 (A0A8D0L8Q9)
